Galactose metabolism in Citrobacter sp KTE151
Subsystem of AGORA2 Citrobacter sp KTE151, a genome-scale metabolic model of Citrobacter sp KTE151, version 2.01. It holds 10 reactions and 15 genes.

1. 2-dehydro-3-deoxygalactonokinase, EC 2.7.1.58
   2-Dehydro-3-deoxy-D-galactonate + ATP => 2-Dehydro-3-deoxy-D-galactonate 6-phosphate + ADP + proton  (cytosol)
   Genes: WC7_RS12785 or WC7_RS12770

2. 2-dehydro-3-deoxy-6-phosphogalactonate aldolase, EC 4.1.2.21
   2-Dehydro-3-deoxy-D-galactonate 6-phosphate <=> Glyceraldehyde 3-phosphate + Pyruvate  (cytosol)
   Genes: WC7_RS12765

3. Tagatose-bisphosphate aldolase, EC 4.1.2.40
   D-Tagatose 1,6-biphosphate <=> Dihydroxyacetone phosphate + Glyceraldehyde 3-phosphate  (cytosol)
   Genes: WC7_RS02610 or WC7_RS02605

4. Galactitol-1-phosphate dehydrogenase, EC 1.1.1.251
   Galactitol 1-phosphate + Nicotinamide adenine dinucleotide <=> proton + Nicotinamide adenine dinucleotide - reduced + D-Tagatose 6-phosphate  (cytosol)
   Genes: WC7_RS05015

5. b-galactosidase, EC 3.2.1.23
   Water + Lactose => D-Galactose + D-glucose  (cytosol)
   Genes: WC7_RS23895 or WC7_RS20360

6. Galactokinase, EC 2.7.1.6
   ATP + D-Galactose => ADP + D-galactopyranose 1-phosphate + proton  (cytosol)
   Genes: WC7_RS18180

7. Galactose-1-Phosphate Uridylyltransferase, EC 2.7.7.10, 2.7.7.64
   D-galactopyranose 1-phosphate + proton + UTP <=> Diphosphate + UDP-D-galactose(2-)  (cytosol)
   Genes: WC7_RS18175

8. UDPglucose 4-Epimerase, EC 5.1.3.2
   UDPglucose <=> UDP-D-galactose(2-)  (cytosol)
   Genes: WC7_RS18170 or WC7_RS08215 or WC7_RS07040

9. UDPglucose-Hexose-1-Phosphate Uridylyltransferase, EC 2.7.7.12
   D-galactopyranose 1-phosphate + UDPglucose <=> D-Glucose 1-phosphate + UDP-D-galactose(2-)  (cytosol)

10. UTP-Glucose-1-Phosphate Uridylyltransferase, EC 2.7.7.9
   D-Glucose 1-phosphate + proton + UTP <=> Diphosphate + UDPglucose  (cytosol)
   Genes: WC7_RS12970 or WC7_RS11265

Genes: WC7_RS12785, WC7_RS12770, WC7_RS12765, WC7_RS18180, WC7_RS18175, WC7_RS12970, WC7_RS11265, WC7_RS05015, WC7_RS23895, WC7_RS20360, WC7_RS02610, WC7_RS02605, WC7_RS18170, WC7_RS08215, WC7_RS07040